O-Antigen nucleotide sugar biosynthesis - Pseudomonas berkeleyensis MSPm1
KEGG pathway pber00541
Organism: Pseudomonas berkeleyensis MSPm1
Projected from a reference pathway through KEGG orthologs, so not all of it need apply to this organism.
Only part of this genome's gene assignments is listed here.
Class: Metabolism > Glycan biosynthesis and metabolism

[Reactions]
3-Deoxy-D-manno-octulosonate => CMP-3-deoxy-D-manno-octulosonate. CTP + 3-Deoxy-D-manno-octulosonate <=> Diphosphate + CMP-3-deoxy-D-manno-octulosonate (R03351, EC 2.7.7.38). Catalysed by 3-deoxy-manno-octulosonate cytidylyltransferase (CMP-KDO synthetase): kdsB (HS968_16940).
N-Acetyl-alpha-D-glucosamine 1-phosphate => UDP-N-acetyl-alpha-D-glucosamine. UTP + N-Acetyl-alpha-D-glucosamine 1-phosphate <=> Diphosphate + UDP-N-acetyl-alpha-D-glucosamine (R00416, EC 2.7.7.23). Catalysed by bifunctional UDP-N-acetylglucosamine pyrophosphorylase / glucosamine-1-phosphate N-acetyltransferase: glmU (HS968_26165).
